UDP-N-acetyl-alpha-D-glucosamine biosynthesis in Salinihabitans flavidus

Class: Nucleotide-sugar biosynthesis. Proteins placed by automatic annotation (unreviewed entries).

Sub-pathway: UDP-N-acetyl-alpha-D-glucosamine from N-acetyl-alpha-D-glucosamine 1-phosphate
Step 1 of 1: UDP-N-acetylglucosamine diphosphorylase (EC 2.7.7.23); glucosamine-1-phosphate N-acetyltransferase (EC 2.3.1.157). Genes: glmU (SAMN04490248_1247, A0A1H8V0Z3)
  N-acetyl-alpha-D-glucosamine 1-phosphate + UTP + H(+) = UDP-N-acetyl-alpha-D-glucosamine + diphosphate [RHEA:13509]
  alpha-D-glucosamine 1-phosphate + acetyl-CoA = N-acetyl-alpha-D-glucosamine 1-phosphate + CoA + H(+) [RHEA:13725]
